A KEGG organism pathway
Organism: Flavobacterium cerinum (Prokaryotes > Bacteria > Bacteroidota > Flavobacterium)
Projected from a reference pathway through KEGG orthologs, so not all of it need apply to this organism.

[Genes]
* NOX80_11385: anthranilate synthase component I family protein [K01657; EC 4.1.3.27]
* NOX80_11380: aminodeoxychorismate/anthranilate synthase component II [K01658; EC 4.1.3.27]
* NOX80_06465: T9SS type A sorting domain-containing protein [K20274]
* NOX80_10225: AMP-dependent synthetase/ligase [K01897; EC 6.2.1.3]
* ribD (NOX80_18575): bifunctional diaminohydroxyphosphoribosylaminopyrimidine deaminase/5-amino-6-(5-phosphoribosylamino)uracil reductase RibD [K11752; EC 3.5.4.26, 1.1.1.193]
* NOX80_08880: TolC family protein [K18139]
* NOX80_09720: efflux transporter outer membrane subunit [K18139]
* NOX80_12555: efflux transporter outer membrane subunit [K18139]
* NOX80_02980: peptidase domain-containing ABC transporter [K20344]
* NOX80_02975: HlyD family secretion protein [K20345]
* NOX80_18120: ABC transporter substrate-binding protein [K02035]
* NOX80_17760: ABC transporter permease [K02033]
* NOX80_01175: ABC transporter permease [K02034]
* NOX80_03205: ABC transporter ATP-binding protein [K02031]
* yidC (NOX80_11655): membrane protein insertase YidC [K03217]
* secDF (NOX80_17795): protein translocase subunit SecDF [K12257]
* secE (NOX80_00180): preprotein translocase subunit SecE [K03073]
* secG (NOX80_00610): preprotein translocase subunit SecG [K03075]
* secY (NOX80_07240): preprotein translocase subunit SecY [K03076]
* yajC (NOX80_12050): preprotein translocase subunit YajC [K03210]
* secA (NOX80_08410): preprotein translocase subunit SecA [K03070; EC 7.4.2.8]
* ftsY (NOX80_08555): signal recognition particle-docking protein FtsY [K03110]
* ffh (NOX80_07885): signal recognition particle protein [K03106; EC 3.6.5.4]
* NOX80_02985: lantibiotic dehydratase [K20483; EC 3.13.2.4]
* NOX80_08680: lantibiotic dehydratase family protein [K20483; EC 3.13.2.4]
* NOX80_08675: hypothetical protein [K20484; EC 3.13.2.4]

Name of this pathway: Quorum sensing - Flavobacterium cerinum
KEGG pathway fcu02024
Class: Cellular Processes > Cellular community - prokaryotes
